One subsystem of EMBL GEMs Pseudomonas indica NBRC 103045, a genome-scale metabolic model of Pseudomonas indica NBRC 103045: 121 reactions and 57 genes.
The model file names no subsystems; reactions are grouped by the subsystem or pathway that their identifiers have in BiGG, VMH, KEGG or MetaCyc, so a group may be only a fragment of its pathway.

1. 3-oxoacyl-[acyl-carrier-protein] reductase (n-C4:0), EC 1.1.1.100
   Acetoacetyl-ACP + H+ + NADPH ⇌ (3R)-3-Hydroxyacyl-[acyl-carrier protein] + NADP+  (cytosol)
   Genes: WP_084333603.1 or WP_084334000.1 or WP_084334742.1 or WP_084336011.1 or WP_084336668.1 or WP_084339364.1

2. 3-hydroxyacyl-[acyl-carrier-protein] dehydratase (n-C4:0), EC 4.2.1.58
   (3R)-3-Hydroxyacyl-[acyl-carrier protein] → But-2-enoyl-[acyl-carrier protein] + H2O  (cytosol)
   Genes: WP_084333807.1 or WP_084336991.1

3. Enoyl-[acyl-carrier-protein] reductase (NADH) (n-C4:0), EC 2.3.1.-
   But-2-enoyl-[acyl-carrier protein] + H+ + NADH → Butyryl-ACP (n-C4:0ACP) + NAD+  (cytosol)
   Genes: WP_084333666.1 or WP_084336006.1

4. 3-oxoacyl-[acyl-carrier-protein] synthase (n-C6:0), EC 2.3.1.86
   Butyryl-ACP (n-C4:0ACP) + H+ + Malonyl-[acyl-carrier protein] → 3-Oxohexanoyl-[acyl-carrier protein] + Acyl carrier protein + CO2  (cytosol)
   Genes: WP_084332898.1 or WP_084333573.1 or WP_084333808.1 or WP_084333999.1 or WP_084334238.1 or WP_084335826.1

5. 3-oxoacyl-[acyl-carrier-protein] reductase (n-C6:0), EC 2.3.1.86
   3-Oxohexanoyl-[acyl-carrier protein] + H+ + NADPH ⇌ (R)-3-Hydroxyhexanoyl-[acyl-carrier protein] + NADP+  (cytosol)
   Genes: WP_084333603.1 or WP_084334000.1 or WP_084334742.1 or WP_084336011.1 or WP_084336668.1 or WP_084339364.1

6. 3-hydroxyacyl-[acyl-carrier-protein] dehydratase (n-C6:0), EC 4.2.1.59
   (R)-3-Hydroxyhexanoyl-[acyl-carrier protein] → H2O + Trans-Hex-2-enoyl-[acyl-carrier protein]  (cytosol)
   Genes: WP_084333807.1 or WP_084336991.1

7. Enoyl-[acyl-carrier-protein] reductase (NADH) (n-C6:0), EC 2.3.1.-
   H+ + NADH + Trans-Hex-2-enoyl-[acyl-carrier protein] → Hexanoyl-ACP (n-C6:0ACP) + NAD+  (cytosol)
   Genes: WP_084333666.1 or WP_084336006.1

8. 3-oxoacyl-[acyl-carrier-protein] synthase (n-C8:0), EC 2.3.1.86
   H+ + Hexanoyl-ACP (n-C6:0ACP) + Malonyl-[acyl-carrier protein] → 3-Oxooctanoyl-[acyl-carrier protein] + Acyl carrier protein + CO2  (cytosol)
   Genes: WP_084332898.1 or WP_084333573.1 or WP_084333808.1 or WP_084333999.1 or WP_084334238.1 or WP_084335826.1

9. 3-oxoacyl-[acyl-carrier-protein] reductase (n-C8:0), EC 2.3.1.86
   3-Oxooctanoyl-[acyl-carrier protein] + H+ + NADPH ⇌ (R)-3-Hydroxyoctanoyl-[acyl-carrier protein] + NADP+  (cytosol)
   Genes: WP_084333603.1 or WP_084334000.1 or WP_084334742.1 or WP_084336011.1 or WP_084336668.1 or WP_084339364.1

10. 3-hydroxyacyl-[acyl-carrier-protein] dehydratase (n-C8:0), EC 4.2.1.59
   (R)-3-Hydroxyoctanoyl-[acyl-carrier protein] → H2O + Trans-Oct-2-enoyl-[acyl-carrier protein]  (cytosol)
   Genes: WP_084333807.1 or WP_084336991.1

11. Enoyl-[acyl-carrier-protein] reductase (NADH) (n-C8:0), EC 2.3.1.-
   H+ + NADH + Trans-Oct-2-enoyl-[acyl-carrier protein] → NAD+ + Octanoyl-ACP (n-C8:0ACP)  (cytosol)
   Genes: WP_084333666.1 or WP_084336006.1

12. 3-oxoacyl-[acyl-carrier-protein] synthase (n-C10:0), EC 2.3.1.86
   H+ + Malonyl-[acyl-carrier protein] + Octanoyl-ACP (n-C8:0ACP) → 3-Oxodecanoyl-[acyl-carrier protein] + Acyl carrier protein + CO2  (cytosol)
   Genes: WP_084332898.1 or WP_084333573.1 or WP_084333808.1 or WP_084333999.1 or WP_084334238.1 or WP_084335826.1

13. 3-oxoacyl-[acyl-carrier-protein] reductase (n-C10:0), EC 2.3.1.86
   3-Oxodecanoyl-[acyl-carrier protein] + H+ + NADPH ⇌ (R)-3-Hydroxydecanoyl-[acyl-carrier protein] + NADP+  (cytosol)
   Genes: WP_084333603.1 or WP_084334000.1 or WP_084334742.1 or WP_084336011.1 or WP_084336668.1 or WP_084339364.1

14. 3-hydroxyacyl-[acyl-carrier-protein] dehydratase (n-C10:0), EC 4.2.1.59
   (R)-3-Hydroxydecanoyl-[acyl-carrier protein] → H2O + Trans-Dec-2-enoyl-[acyl-carrier protein]  (cytosol)
   Genes: WP_084333807.1 or WP_084336991.1

15. Enoyl-[acyl-carrier-protein] reductase (NADH) (n-C10:0), EC 2.3.1.-
   H+ + NADH + Trans-Dec-2-enoyl-[acyl-carrier protein] → Decanoyl-ACP (n-C10:0ACP) + NAD+  (cytosol)
   Genes: WP_084333666.1 or WP_084336006.1

16. 3-oxoacyl-[acyl-carrier-protein] synthase (n-C12:0), EC 2.3.1.86
   Decanoyl-ACP (n-C10:0ACP) + H+ + Malonyl-[acyl-carrier protein] → 3-Oxododecanoyl-[acyl-carrier protein] + Acyl carrier protein + CO2  (cytosol)
   Genes: WP_084332898.1 or WP_084333573.1 or WP_084333808.1 or WP_084333999.1 or WP_084334238.1 or WP_084335826.1

17. 3-oxoacyl-[acyl-carrier-protein] reductase (n-C12:0), EC 2.3.1.86
   3-Oxododecanoyl-[acyl-carrier protein] + H+ + NADPH ⇌ (R)-3-Hydroxydodecanoyl-[acyl-carrier protein] + NADP+  (cytosol)
   Genes: WP_084333603.1 or WP_084334000.1 or WP_084334742.1 or WP_084336011.1 or WP_084336668.1 or WP_084339364.1

18. 3-hydroxyacyl-[acyl-carrier-protein] dehydratase (n-C12:0), EC 4.2.1.59
   (R)-3-Hydroxydodecanoyl-[acyl-carrier protein] → H2O + Trans-Dodec-2-enoyl-[acyl-carrier protein]  (cytosol)
   Genes: WP_084333807.1 or WP_084336991.1

19. Enoyl-[acyl-carrier-protein] reductase (NADH) (n-C12:0), EC 2.3.1.-
   H+ + NADH + Trans-Dodec-2-enoyl-[acyl-carrier protein] → Dodecanoyl-ACP (n-C12:0ACP) + NAD+  (cytosol)
   Genes: WP_084333666.1 or WP_084336006.1

20. 3-oxoacyl-[acyl-carrier-protein] synthase (n-C14:0), EC 2.3.1.86
   Dodecanoyl-ACP (n-C12:0ACP) + H+ + Malonyl-[acyl-carrier protein] → 3-Oxotetradecanoyl-[acyl-carrier protein] + Acyl carrier protein + CO2  (cytosol)
   Genes: WP_084332898.1 or WP_084333573.1 or WP_084333808.1 or WP_084333999.1 or WP_084334238.1 or WP_084335826.1

21. 3-oxoacyl-[acyl-carrier-protein] reductase (n-C14:0), EC 2.3.1.86
   3-Oxotetradecanoyl-[acyl-carrier protein] + H+ + NADPH ⇌ (R)-3-Hydroxytetradecanoyl-[acyl-carrier protein] + NADP+  (cytosol)
   Genes: WP_084333603.1 or WP_084334000.1 or WP_084334742.1 or WP_084336011.1 or WP_084336668.1 or WP_084339364.1

22. 3-hydroxyacyl-[acyl-carrier-protein] dehydratase (n-C14:0), EC 4.2.1.59
   (R)-3-Hydroxytetradecanoyl-[acyl-carrier protein] → H2O + Trans-Tetradec-2-enoyl-[acyl-carrier protein]  (cytosol)
   Genes: WP_084333807.1 or WP_084336991.1

23. Enoyl-[acyl-carrier-protein] reductase (NADH) (n-C14:0), EC 2.3.1.-
   H+ + NADH + Trans-Tetradec-2-enoyl-[acyl-carrier protein] → Myristoyl-ACP (n-C14:0ACP) + NAD+  (cytosol)
   Genes: WP_084333666.1 or WP_084336006.1

24. 3-oxoacyl-[acyl-carrier-protein] synthase (n-C16:0), EC 2.3.1.86
   H+ + Malonyl-[acyl-carrier protein] + Myristoyl-ACP (n-C14:0ACP) → 3-Oxohexadecanoyl-[acyl-carrier protein] + Acyl carrier protein + CO2  (cytosol)
   Genes: WP_084332898.1 or WP_084333573.1 or WP_084333808.1 or WP_084333999.1 or WP_084334238.1 or WP_084335826.1

25. 3-oxoacyl-[acyl-carrier-protein] reductase (n-C16:0), EC 2.3.1.86
   3-Oxohexadecanoyl-[acyl-carrier protein] + H+ + NADPH ⇌ R-3-hydroxypalmitoyl-[acyl-carrier protein] + NADP+  (cytosol)
   Genes: WP_084333603.1 or WP_084334000.1 or WP_084334742.1 or WP_084336011.1 or WP_084336668.1 or WP_084339364.1

26. 3-hydroxyacyl-[acyl-carrier-protein] dehydratase (n-C16:0), EC 4.2.1.59
   R-3-hydroxypalmitoyl-[acyl-carrier protein] → H2O + Trans-Hexadec-2-enoyl-[acyl-carrier protein]  (cytosol)
   Genes: WP_084333807.1 or WP_084336991.1

27. Enoyl-[acyl-carrier-protein] reductase (NADH) (n-C16:0), EC 1.3.1.9
   H+ + NADH + Trans-Hexadec-2-enoyl-[acyl-carrier protein] → NAD+ + Palmitoyl-ACP (n-C16:0ACP)  (cytosol)
   Genes: WP_084333666.1 or WP_084336006.1

28. 3-oxoacyl-[acyl-carrier-protein] synthase (n-C18:0), EC 2.3.1.41
   H+ + Malonyl-[acyl-carrier protein] + Palmitoyl-ACP (n-C16:0ACP) → 3-Oxooctadecanoyl-[acyl-carrier protein] + Acyl carrier protein + CO2  (cytosol)
   Genes: WP_084332898.1 or WP_084333573.1 or WP_084333808.1 or WP_084334238.1 or WP_084335826.1

29. 3-oxoacyl-[acyl-carrier-protein] reductase (n-C18:0), EC 1.1.1.100
   3-Oxooctadecanoyl-[acyl-carrier protein] + H+ + NADPH ⇌ (R)-3-Hydroxyoctadecanoyl-[acyl-carrier protein] + NADP+  (cytosol)
   Genes: WP_084333603.1 or WP_084334000.1 or WP_084334742.1 or WP_084336011.1 or WP_084336668.1 or WP_084339364.1

30. 3-hydroxyacyl-[acyl-carrier-protein] dehydratase (n-C18:0), EC 4.2.1.61
   (R)-3-Hydroxyoctadecanoyl-[acyl-carrier protein] → H2O + Trans-octadec-2-enoyl-[acyl-carrier protein]  (cytosol)
   Genes: WP_084333807.1 or WP_084336991.1

31. Enoyl-[acyl-carrier-protein] reductase (NADH) (n-C18:0), EC 1.3.1.9
   H+ + NADH + Trans-octadec-2-enoyl-[acyl-carrier protein] → NAD+ + Octadecanoyl-ACP (n-C18:0ACP)  (cytosol)
   Genes: WP_084333666.1 or WP_084336006.1

32. Enoyl-[acyl-carrier-protein] reductase (NADPH) (n-C18:0), EC 1.3.1.10
   H+ + NADPH + Trans-octadec-2-enoyl-[acyl-carrier protein] → NADP+ + Octadecanoyl-ACP (n-C18:0ACP)  (cytosol)
   Genes: WP_084333666.1

33. Acyl-[acyl-carrier-protein] synthetase (n-C14:0), EC 6.2.1.20
   Acyl carrier protein + ATP + Tetradecanoate (n-C14:0) → AMP + Myristoyl-ACP (n-C14:0ACP) + Diphosphate  (cytosol)
   Genes: WP_084334909.1 or WP_084338423.1

34. Fatty-acyl-ACP hydrolase, EC 3.1.2.14
   H2O + Myristoyl-ACP (n-C14:0ACP) → Acyl carrier protein + H+ + Tetradecanoate (n-C14:0)  (cytosol)
   Genes: WP_084336264.1

35. Acyl-[acyl-carrier-protein] synthetase  (n-C14:1), EC 6.2.1.20
   Acyl carrier protein + ATP + Tetradecenoate (n-C14:1) → AMP + Diphosphate + Cis-tetradec-7-enoyl-[acyl-carrier protein] (n-C14:1)  (cytosol)
   Genes: WP_084334909.1 or WP_084338423.1

36. 3-oxoacyl-[acyl-carrier-protein] synthase (n-C16:1), EC 2.3.1.41
   H+ + Malonyl-[acyl-carrier protein] + Cis-tetradec-7-enoyl-[acyl-carrier protein] (n-C14:1) → 3-oxo-cis-palm-9-eoyl-[acyl-carrier protein] + Acyl carrier protein + CO2  (cytosol)
   Genes: WP_084332898.1 or WP_084333573.1 or WP_084333808.1 or WP_084334238.1 or WP_084335826.1

37. 3-oxoacyl-[acyl-carrier-protein] reductase (n-C16:1), EC 1.1.1.100
   3-oxo-cis-palm-9-eoyl-[acyl-carrier protein] + H+ + NADPH → (R)-3-hydroxy-cis-palm-9-eoyl-[acyl-carrier protein] + NADP+  (cytosol)
   Genes: WP_084333603.1 or WP_084334000.1 or WP_084334742.1 or WP_084336011.1 or WP_084336668.1 or WP_084339364.1

38. 3-hydroxyacyl-[acyl-carrier-protein] dehydratase (n-C16:1), EC 4.2.1.61
   (R)-3-hydroxy-cis-palm-9-eoyl-[acyl-carrier protein] → H2O + Trans-3-cis-9-palmitoleoyl-[acyl-carrier protein]  (cytosol)
   Genes: WP_084333807.1 or WP_084336991.1

39. Enoyl-[acyl-carrier-protein] reductase (NADH) (n-C16:1), EC 1.3.1.9
   H+ + NADH + Trans-3-cis-9-palmitoleoyl-[acyl-carrier protein] → Cis-hexadec-9-enoyl-[acyl-carrier protein] (n-C16:1) + NAD+  (cytosol)
   Genes: WP_084333666.1 or WP_084336006.1

40. 3-oxoacyl-[acyl-carrier-protein] synthase (n-C18:1), EC 2.3.1.179
   H+ + Cis-hexadec-9-enoyl-[acyl-carrier protein] (n-C16:1) + Malonyl-[acyl-carrier protein] → 3-oxo-cis-vacc-11-enoyl-[acyl-carrier protein] + Acyl carrier protein + CO2  (cytosol)
   Genes: WP_084332898.1 or WP_084333573.1 or WP_084333808.1 or WP_084334238.1 or WP_084335826.1

41. 3-oxoacyl-[acyl-carrier-protein] reductase (n-C18:1), EC 1.1.1.100
   3-oxo-cis-vacc-11-enoyl-[acyl-carrier protein] + H+ + NADPH → (R)-3-hydroxy-cis-vacc-11-enoyl-[acyl-carrier protein] + NADP+  (cytosol)
   Genes: WP_084333603.1 or WP_084334000.1 or WP_084334742.1 or WP_084336011.1 or WP_084336668.1 or WP_084339364.1

42. 3-hydroxyacyl-[acyl-carrier-protein] dehydratase (n-C18:1), EC 4.2.1.61
   (R)-3-hydroxy-cis-vacc-11-enoyl-[acyl-carrier protein] → H2O + Trans-3-cis-11-vacceoyl-[acyl-carrier protein]  (cytosol)
   Genes: WP_084333807.1 or WP_084336991.1

43. Enoyl-[acyl-carrier-protein] reductase (NADH) (n-C18:1), EC 1.3.1.9
   H+ + NADH + Trans-3-cis-11-vacceoyl-[acyl-carrier protein] → NAD+ + Cis-octadec-11-enoyl-[acyl-carrier protein] (n-C18:1)  (cytosol)
   Genes: WP_084333666.1 or WP_084336006.1

44. Enoyl-[acyl-carrier-protein] reductase (NADPH) (n-C18:1), EC 1.3.1.10
   H+ + NADPH + Trans-3-cis-11-vacceoyl-[acyl-carrier protein] → NADP+ + Cis-octadec-11-enoyl-[acyl-carrier protein] (n-C18:1)  (cytosol)
   Genes: WP_084333666.1

45. Acyl-[acyl-carrier-protein] synthetase  (n-C16:0), EC 6.2.1.20
   Acyl carrier protein + ATP + Hexadecanoate (n-C16:0) → AMP + Palmitoyl-ACP (n-C16:0ACP) + Diphosphate  (cytosol)
   Genes: WP_084334909.1 or WP_084338423.1

46. Fatty-acyl-ACP hydrolase, EC 3.1.2.14
   H2O + Palmitoyl-ACP (n-C16:0ACP) → Acyl carrier protein + H+ + Hexadecanoate (n-C16:0)  (cytosol)
   Genes: WP_084336264.1

47. Acyl-[acyl-carrier-protein] synthetase  (n-C16:1)
   Acyl carrier protein + ATP + Hexadecenoate (n-C16:1) → AMP + Cis-hexadec-9-enoyl-[acyl-carrier protein] (n-C16:1) + Diphosphate  (cytosol)
   Genes: WP_084334909.1 or WP_084338423.1

48. Fatty-acyl-ACP hydrolase, EC 3.1.2.14
   H2O + Cis-hexadec-9-enoyl-[acyl-carrier protein] (n-C16:1) → Acyl carrier protein + H+ + Hexadecenoate (n-C16:1)  (cytosol)
   Genes: WP_084336264.1

49. Acyl-[acyl-carrier-protein] synthetase  (n-C18:1)
   Acyl carrier protein + ATP + Octadecenoate (n-C18:1) → AMP + Cis-octadec-11-enoyl-[acyl-carrier protein] (n-C18:1) + Diphosphate  (cytosol)
   Genes: WP_084334909.1 or WP_084338423.1

50. Acyl-[acyl-carrier-protein] synthetase  (n-C18:0), EC 6.2.1.20
   Acyl carrier protein + ATP + Octadecanoate (n-C18:0) → AMP + Octadecanoyl-ACP (n-C18:0ACP) + Diphosphate  (cytosol)
   Genes: WP_084334909.1 or WP_084338423.1

51. Acyl-[acyl-carrier-protein] synthetase  (n-C12:0), EC 6.2.1.
   Acyl carrier protein + ATP + Dodecanoate (n-C12:0) → AMP + Dodecanoyl-ACP (n-C12:0ACP) + Diphosphate  (cytosol)
   Genes: WP_084334909.1 or WP_084338423.1

52. Fatty-acyl-ACP hydrolase, EC 3.1.2.21
   Dodecanoyl-ACP (n-C12:0ACP) + H2O → Acyl carrier protein + Dodecanoate (n-C12:0) + H+  (cytosol)
   Genes: WP_084336264.1

53. Acyl-[acyl-carrier-protein] synthetase  (n-C10:0), EC 6.2.1.20
   Acyl carrier protein + ATP + Decanoate (n-C10:0) → AMP + Decanoyl-ACP (n-C10:0ACP) + Diphosphate  (cytosol)
   Genes: WP_084334909.1 or WP_084338423.1

54. Fatty-acyl-ACP hydrolase, EC 3.1.2.21
   Decanoyl-ACP (n-C10:0ACP) + H2O → Acyl carrier protein + Decanoate (n-C10:0) + H+  (cytosol)
   Genes: WP_084336264.1

55. Acyl-[acyl-carrier-protein] synthetase  (n-C8:0), EC 6.2.1.
   Acyl carrier protein + ATP + Octanoate (n-C8:0) → AMP + Octanoyl-ACP (n-C8:0ACP) + Diphosphate  (cytosol)
   Genes: WP_084334909.1 or WP_084338423.1

56. Fatty-acyl-ACP hydrolase, EC 3.1.2.21
   H2O + Octanoyl-ACP (n-C8:0ACP) → Acyl carrier protein + H+ + Octanoate (n-C8:0)  (cytosol)
   Genes: WP_084336264.1

57. Enoyl-[acyl-carrier-protein] reductase (NADPH) (n-C16:1), EC 1.3.1.10
   H+ + NADPH + Trans-3-cis-9-palmitoleoyl-[acyl-carrier protein] → Cis-hexadec-9-enoyl-[acyl-carrier protein] (n-C16:1) + NADP+  (cytosol)
   Genes: WP_084333666.1

58. Fatty-acyl-ACP hydrolase, EC 3.1.2.14
   H2O + Cis-tetradec-7-enoyl-[acyl-carrier protein] (n-C14:1) → Acyl carrier protein + H+ + Tetradecenoate (n-C14:1)  (cytosol)
   Genes: WP_084336264.1

59. Enoyl-[acyl-carrier-protein] reductase (NADPH) (n-C16:0), EC 1.3.1.10
   H+ + NADPH + Trans-Hexadec-2-enoyl-[acyl-carrier protein] → NADP+ + Palmitoyl-ACP (n-C16:0ACP)  (cytosol)
   Genes: WP_084333666.1

60. Enoyl-[acyl-carrier-protein] reductase (NADPH) (n-C14:0), EC 2.3.1.86
   H+ + NADPH + Trans-Tetradec-2-enoyl-[acyl-carrier protein] → Myristoyl-ACP (n-C14:0ACP) + NADP+  (cytosol)
   Genes: WP_084333666.1

61. Enoyl-[acyl-carrier-protein] reductase (NADPH) (n-C12:0), EC 2.3.1.86
   H+ + NADPH + Trans-Dodec-2-enoyl-[acyl-carrier protein] → Dodecanoyl-ACP (n-C12:0ACP) + NADP+  (cytosol)
   Genes: WP_084333666.1

62. Enoyl-[acyl-carrier-protein] reductase (NADPH) (n-C10:0), EC 2.3.1.86
   H+ + NADPH + Trans-Dec-2-enoyl-[acyl-carrier protein] → Decanoyl-ACP (n-C10:0ACP) + NADP+  (cytosol)
   Genes: WP_084333666.1

63. Trans-2-decenoyl-ACP isomerase
   Trans-Dec-2-enoyl-[acyl-carrier protein] ⇌ Cis-dec-3-enoyl-[acyl-carrier protein] (n-C10:1)  (cytosol)
   Genes: WP_084333807.1

64. 3-oxoacyl-[acyl-carrier-protein] synthase (n-C12:1), EC 2.3.1.41
   Cis-dec-3-enoyl-[acyl-carrier protein] (n-C10:1) + H+ + Malonyl-[acyl-carrier protein] → 3-oxo-cis-dodec-5-enoyl-[acyl-carrier protein] + Acyl carrier protein + CO2  (cytosol)
   Genes: WP_084332898.1 or WP_084333573.1 or WP_084333808.1 or WP_084334238.1 or WP_084335826.1

65. 3-oxoacyl-[acyl-carrier-protein] reductase (n-C12:1), EC 1.1.1.100
   3-oxo-cis-dodec-5-enoyl-[acyl-carrier protein] + H+ + NADPH → (R)-3-hydroxy-cis-dodec-5-enoyl-[acyl-carrier protein] + NADP+  (cytosol)
   Genes: WP_084333603.1 or WP_084334000.1 or WP_084334742.1 or WP_084336011.1 or WP_084336668.1 or WP_084339364.1

66. 3-hydroxyacyl-[acyl-carrier-protein] dehydratase (n-C12:1), EC 4.2.1.61
   (R)-3-hydroxy-cis-dodec-5-enoyl-[acyl-carrier protein] → H2O + Trans-3-cis-5-dodecenoyl-[acyl-carrier protein]  (cytosol)
   Genes: WP_084333807.1 or WP_084336991.1

67. Enoyl-[acyl-carrier-protein] reductase (NADH) (n-C12:1), EC 1.3.1.9
   H+ + NADH + Trans-3-cis-5-dodecenoyl-[acyl-carrier protein] → Cis-dodec-5-enoyl-[acyl-carrier protein] (n-C12:1) + NAD+  (cytosol)
   Genes: WP_084333666.1 or WP_084336006.1

68. 3-oxoacyl-[acyl-carrier-protein] synthase (n-C14:1), EC 2.3.1.41
   Cis-dodec-5-enoyl-[acyl-carrier protein] (n-C12:1) + H+ + Malonyl-[acyl-carrier protein] → 3-oxo-cis-myristol-7-eoyl-[acyl-carrier protein] + Acyl carrier protein + CO2  (cytosol)
   Genes: WP_084332898.1 or WP_084333573.1 or WP_084333808.1 or WP_084334238.1 or WP_084335826.1

69. 3-oxoacyl-[acyl-carrier-protein] reductase (n-C14:1), EC 1.1.1.100
   3-oxo-cis-myristol-7-eoyl-[acyl-carrier protein] + H+ + NADPH → (R)-3-hydroxy-cis-myristol-7-eoyl-[acyl-carrier protein] + NADP+  (cytosol)
   Genes: WP_084333603.1 or WP_084334000.1 or WP_084334742.1 or WP_084336011.1 or WP_084336668.1 or WP_084339364.1

70. 3-hydroxyacyl-[acyl-carrier-protein] dehydratase (n-C14:1), EC 4.2.1.61
   (R)-3-hydroxy-cis-myristol-7-eoyl-[acyl-carrier protein] → H2O + Trans-3-cis-7-myristoleoyl-[acyl-carrier protein]  (cytosol)
   Genes: WP_084333807.1 or WP_084336991.1

71. Enoyl-[acyl-carrier-protein] reductase (NADH) (n-C14:1), EC 1.3.1.9
   H+ + NADH + Trans-3-cis-7-myristoleoyl-[acyl-carrier protein] → NAD+ + Cis-tetradec-7-enoyl-[acyl-carrier protein] (n-C14:1)  (cytosol)
   Genes: WP_084333666.1 or WP_084336006.1

72. Enoyl-[acyl-carrier-protein] reductase (NADPH) (n-C14:1), EC 1.3.1.10
   H+ + NADPH + Trans-3-cis-7-myristoleoyl-[acyl-carrier protein] → NADP+ + Cis-tetradec-7-enoyl-[acyl-carrier protein] (n-C14:1)  (cytosol)
   Genes: WP_084333666.1

73. Enoyl-[acyl-carrier-protein] reductase (NADPH) (n-C12:1), EC 1.3.1.10
   H+ + NADPH + Trans-3-cis-5-dodecenoyl-[acyl-carrier protein] → Cis-dodec-5-enoyl-[acyl-carrier protein] (n-C12:1) + NADP+  (cytosol)
   Genes: WP_084333666.1

74. Enoyl-[acyl-carrier-protein] reductase (NADPH) (n-C8:0), EC 2.3.1.86
   H+ + NADPH + Trans-Oct-2-enoyl-[acyl-carrier protein] → NADP+ + Octanoyl-ACP (n-C8:0ACP)  (cytosol)
   Genes: WP_084333666.1

75. Enoyl-[acyl-carrier-protein] reductase (NADPH) (n-C6:0), EC 2.3.1.86
   H+ + NADPH + Trans-Hex-2-enoyl-[acyl-carrier protein] → Hexanoyl-ACP (n-C6:0ACP) + NADP+  (cytosol)
   Genes: WP_084333666.1

76. Enoyl-[acyl-carrier-protein] reductase (NADPH) (n-C4:0), EC 2.3.1.86
   But-2-enoyl-[acyl-carrier protein] + H+ + NADPH → Butyryl-ACP (n-C4:0ACP) + NADP+  (cytosol)
   Genes: WP_084333666.1

77. D-alanine-D-alanine ligase (reversible), EC 6.3.2.4
   2 D-Alanine + ATP ⇌ ADP + D-Alanyl-D-alanine + H+ + Phosphate  (cytosol)
   Genes: WP_084336622.1

78. UDP-N-acetylmuramoyl-L-alanyl-D-glutamyl-meso-2,6-diaminopimeloyl-D-alanyl-D-alanine synthetase, EC 6.3.2.10
   D-Alanyl-D-alanine + ATP + UDP-N-acetylmuramoyl-L-alanyl-D-gamma-glutamyl-meso-2,6-diaminopimelate → ADP + H+ + Phosphate + UDP-N-acetylmuramoyl-L-alanyl-D-glutamyl-meso-2,6-diaminopimeloyl-D-alanyl-D-alanine  (cytosol)
   Genes: WP_084336610.1

79. Phospho-N-acetylmuramoyl-pentapeptide-transferase (meso-2,6-diaminopimelate), EC 2.7.8.13
   Undecaprenyl phosphate + UDP-N-acetylmuramoyl-L-alanyl-D-glutamyl-meso-2,6-diaminopimeloyl-D-alanyl-D-alanine → Undecaprenyl-diphospho-N-acetylmuramoyl-L-alanyl-D-glutamyl-meso-2,6-diaminopimeloyl-D-alanyl-D-alanine + UMP  (cytosol)
   Genes: WP_084336612.1

80. UDP-N-acetylglucosamine-N-acetylmuramyl-(pentapeptide)pyrophosphoryl-undecaprenol N-acetylglucosamine transferase, EC 2.4.1.227
   UDP-N-acetyl-D-glucosamine + Undecaprenyl-diphospho-N-acetylmuramoyl-L-alanyl-D-glutamyl-meso-2,6-diaminopimeloyl-D-alanyl-D-alanine → H+ + Undecaprenyl-diphospho-N-acetylmuramoyl-(N-acetylglucosamine)-L-ala-D-glu-meso-2,6-diaminopimeloyl-D-ala-D-ala + UDP  (cytosol)
   Genes: WP_084336618.1

81. Ethanolamine ammonia-lyase, EC 4.3.1.7
   Ethanolamine → Acetaldehyde + Ammonium  (cytosol)
   Genes: WP_084339504.1 and WP_084339505.1

82. Fatty-acid-CoA ligase (decanoate transport via vectoral Co-A coupling)
   ATP [cytosol] + CoA [cytosol] + Decanoate (n-C10:0) [periplasm] + H+ [periplasm] → AMP [cytosol] + Decanoyl-CoA (n-C10:0CoA) [cytosol] + H+ [cytosol] + Diphosphate [cytosol]
   Genes: WP_084334253.1 or WP_084334255.1 or WP_084334862.1 or WP_084335595.1 or WP_084338388.1 or WP_084338392.1 or WP_084338423.1

83. Fatty-acid-CoA thioesterase (decanoate), EC 3.1.2.2
   Decanoyl-CoA (n-C10:0CoA) + H2O → CoA + Decanoate (n-C10:0) + H+  (cytosol)
   Genes: WP_084335492.1

84. Fatty-acid-CoA ligase (dodecanoate transport via vectoral Co-A coupling)
   ATP [cytosol] + CoA [cytosol] + Dodecanoate (n-C12:0) [periplasm] + H+ [periplasm] → AMP [cytosol] + Dodecanoyl-CoA (n-C12:0CoA) [cytosol] + H+ [cytosol] + Diphosphate [cytosol]
   Genes: WP_084334253.1 or WP_084334255.1 or WP_084334862.1 or WP_084335595.1 or WP_084338388.1 or WP_084338392.1 or WP_084338423.1

85. Fatty-acid-CoA thioesterase (dodecanoate), EC 3.1.2.2
   Dodecanoyl-CoA (n-C12:0CoA) + H2O → CoA + Dodecanoate (n-C12:0) + H+  (cytosol)
   Genes: WP_084335492.1

86. Fatty-acid-CoA ligase (tetradecanoate transport via vectoral Co-A coupling)
   ATP [cytosol] + CoA [cytosol] + H+ [periplasm] + Tetradecanoate (n-C14:0) [periplasm] → AMP [cytosol] + H+ [cytosol] + Diphosphate [cytosol] + Tetradecanoyl-CoA (n-C14:0CoA) [cytosol]
   Genes: WP_084334253.1 or WP_084334255.1 or WP_084334862.1 or WP_084335595.1 or WP_084338388.1 or WP_084338392.1 or WP_084338423.1

87. Fatty-acid-CoA thioesterase (tetradecanoate), EC 3.1.2.2
   H2O + Tetradecanoyl-CoA (n-C14:0CoA) → CoA + H+ + Tetradecanoate (n-C14:0)  (cytosol)
   Genes: WP_084335492.1 or WP_084339221.1

88. Fatty-acid-CoA ligase (tetradecenoate transport via vectoral Co-A coupling)
   ATP [cytosol] + CoA [cytosol] + H+ [periplasm] + Tetradecenoate (n-C14:1) [periplasm] → AMP [cytosol] + H+ [cytosol] + Diphosphate [cytosol] + Tetradecenoyl-CoA (n-C14:1CoA) [cytosol]
   Genes: WP_084334862.1 or WP_084335595.1 or WP_084338392.1 or WP_084338423.1

89. Fatty-acid-CoA thioesterase (tetradecenoate)
   H2O + Tetradecenoyl-CoA (n-C14:1CoA) → CoA + H+ + Tetradecenoate (n-C14:1)  (cytosol)
   Genes: WP_084335492.1

90. Fatty-acid-CoA ligase (hexadecanoate transport via vectoral Co-A coupling)
   ATP [cytosol] + CoA [cytosol] + H+ [periplasm] + Hexadecanoate (n-C16:0) [periplasm] → AMP [cytosol] + H+ [cytosol] + Palmitoyl-CoA (n-C16:0CoA) [cytosol] + Diphosphate [cytosol]
   Genes: WP_084334253.1 or WP_084334255.1 or WP_084334862.1 or WP_084335595.1 or WP_084338388.1 or WP_084338392.1 or WP_084338423.1

91. Fatty-acid-CoA thioesterase (hexadecanoate), EC 3.1.2.22
   H2O + Palmitoyl-CoA (n-C16:0CoA) → CoA + H+ + Hexadecanoate (n-C16:0)  (cytosol)
   Genes: WP_084335492.1 or WP_084339221.1

92. Fatty-acid-CoA ligase (hexadecenoate transport via vectoral Co-A coupling)
   ATP [cytosol] + CoA [cytosol] + H+ [periplasm] + Hexadecenoate (n-C16:1) [periplasm] → AMP [cytosol] + H+ [cytosol] + Hexadecenoyl-CoA (n-C16:1CoA) [cytosol] + Diphosphate [cytosol]
   Genes: WP_084334862.1 or WP_084335595.1 or WP_084338392.1 or WP_084338423.1

93. Fatty-acid-CoA thioesterase (hexadecenoate)
   H2O + Hexadecenoyl-CoA (n-C16:1CoA) → CoA + H+ + Hexadecenoate (n-C16:1)  (cytosol)
   Genes: WP_084335492.1 or WP_084339221.1

94. Fatty-acid-CoA ligase (octadecanoate transport via vectoral Co-A coupling)
   ATP [cytosol] + CoA [cytosol] + H+ [periplasm] + Octadecanoate (n-C18:0) [periplasm] → AMP [cytosol] + H+ [cytosol] + Diphosphate [cytosol] + Stearoyl-CoA (n-C18:0CoA) [cytosol]
   Genes: WP_084334862.1 or WP_084335595.1 or WP_084338392.1 or WP_084338423.1

95. Fatty-acid-CoA thioesterase (octadecanoate), EC 3.1.2.2
   H2O + Stearoyl-CoA (n-C18:0CoA) → CoA + H+ + Octadecanoate (n-C18:0)  (cytosol)
   Genes: WP_084335492.1

96. Fatty-acid-CoA ligase (octadecenoate transport via vectoral Co-A coupling)
   ATP [cytosol] + CoA [cytosol] + H+ [periplasm] + Octadecenoate (n-C18:1) [periplasm] → AMP [cytosol] + H+ [cytosol] + Octadecenoyl-CoA (n-C18:1CoA) [cytosol] + Diphosphate [cytosol]
   Genes: WP_084334862.1 or WP_084335595.1 or WP_084338392.1 or WP_084338423.1

97. Fatty-acid-CoA thioesterase (octadecenoate)
   H2O + Octadecenoyl-CoA (n-C18:1CoA) → CoA + H+ + Octadecenoate (n-C18:1)  (cytosol)
   Genes: WP_084335492.1

98. Fatty-acid-CoA ligase (hexanoate transport via vectoral Co-A coupling)
   ATP [cytosol] + CoA [cytosol] + H+ [periplasm] + Hexanoate (n-C6:0) [periplasm] → AMP [cytosol] + H+ [cytosol] + Hexanoyl-CoA (n-C6:0CoA) [cytosol] + Diphosphate [cytosol]
   Genes: WP_084334253.1 or WP_084334255.1 or WP_084334862.1 or WP_084335595.1 or WP_084338388.1 or WP_084338392.1 or WP_084338423.1

99. Fatty-acid-CoA thioesterase (hexanoate)
   H2O + Hexanoyl-CoA (n-C6:0CoA) → CoA + H+ + Hexanoate (n-C6:0)  (cytosol)
   Genes: WP_084335492.1

100. Fatty-acid-CoA ligase (octanoate transport via vectoral Co-A coupling)
   ATP [cytosol] + CoA [cytosol] + H+ [periplasm] + Octanoate (n-C8:0) [periplasm] → AMP [cytosol] + H+ [cytosol] + Octanoyl-CoA (n-C8:0CoA) [cytosol] + Diphosphate [cytosol]
   Genes: WP_084334253.1 or WP_084334255.1 or WP_084334862.1 or WP_084335595.1 or WP_084338388.1 or WP_084338392.1 or WP_084338423.1

101. Fatty-acid-CoA thioesterase (octanoate)
   H2O + Octanoyl-CoA (n-C8:0CoA) → CoA + H+ + Octanoate (n-C8:0)  (cytosol)
   Genes: WP_084335492.1

102. Glucosamine-1-phosphate N-acetyltransferase, EC 2.3.1.157
   Acetyl-CoA + D-Glucosamine 1-phosphate → N-Acetyl-D-glucosamine 1-phosphate + CoA + H+  (cytosol)
   Genes: WP_084339260.1

103. UDP-N-acetylglucosamine diphosphorylase, EC 2.7.7.23
   N-Acetyl-D-glucosamine 1-phosphate + H+ + UTP → Diphosphate + UDP-N-acetyl-D-glucosamine  (cytosol)
   Genes: WP_084339260.1

104. UDP-N-acetylglucosamine 1-carboxyvinyltransferase, EC 2.5.1.7
   Phosphoenolpyruvate + UDP-N-acetyl-D-glucosamine → Phosphate + UDP-N-acetyl-3-O-(1-carboxyvinyl)-D-glucosamine  (cytosol)
   Genes: WP_084336552.1

105. UDP-N-acetylenolpyruvoylglucosamine reductase, EC 1.3.1.98
   H+ + NADPH + UDP-N-acetyl-3-O-(1-carboxyvinyl)-D-glucosamine → NADP+ + UDP-N-acetylmuramate  (cytosol)
   Genes: WP_084334009.1

106. UDP-N-acetylmuramoyl-L-alanine synthetase, EC 6.3.2.8
   L-Alanine + ATP + UDP-N-acetylmuramate → ADP + H+ + Phosphate + UDP-N-acetylmuramoyl-L-alanine  (cytosol)
   Genes: WP_084336620.1

107. UDP-N-acetylmuramoyl-L-alanyl-D-glutamate synthetase, EC 6.3.2.9
   ATP + D-Glutamate + UDP-N-acetylmuramoyl-L-alanine → ADP + H+ + Phosphate + UDP-N-acetylmuramoyl-L-alanyl-D-glutamate  (cytosol)
   Genes: WP_084336614.1

108. UDP-N-acetylmuramoyl-L-alanyl-D-glutamyl-meso-2,6-diaminopimelate synthetase, EC 6.3.2.13
   Meso-2,6-Diaminoheptanedioate + ATP + UDP-N-acetylmuramoyl-L-alanyl-D-glutamate → ADP + H+ + Phosphate + UDP-N-acetylmuramoyl-L-alanyl-D-gamma-glutamyl-meso-2,6-diaminopimelate  (cytosol)
   Genes: WP_084336608.1

109. Glucose-1-phosphate thymidylyltransferase, EC 2.7.7.24
   DTTP + D-Glucose 1-phosphate + H+ → DTDPglucose + Diphosphate  (cytosol)
   Genes: WP_084334295.1 or WP_084338639.1

110. DTDPglucose 4,6-dehydratase, EC 4.2.1.46
   DTDPglucose → DTDP-4-dehydro-6-deoxy-D-glucose + H2O  (cytosol)
   Genes: WP_084334281.1 or WP_084334299.1 or WP_084338640.1 or WP_084339329.1

111. DTDP-4-dehydrorhamnose 3,5-epimerase, EC 5.1.3.13
   DTDP-4-dehydro-6-deoxy-D-glucose → DTDP-4-dehydro-6-deoxy-L-mannose  (cytosol)
   Genes: WP_084334293.1

112. DTDP-4-dehydrorhamnose reductase, EC 1.1.1.133
   DTDP-4-dehydro-6-deoxy-L-mannose + H+ + NADPH → DTDP-L-rhamnose + NADP+  (cytosol)
   Genes: WP_084334291.1

113. UTP-glucose-1-phosphate uridylyltransferase (irreversible), EC 2.7.7.9
   D-Glucose 1-phosphate + H+ + UTP → Diphosphate + UDPglucose  (cytosol)
   Genes: WP_084333635.1

114. UDPglucose 6-dehydrogenase, EC 1.1.1.22
   H2O + 2 NAD+ + UDPglucose → 3 H+ + 2 NADH + UDP-D-glucuronate  (cytosol)
   Genes: WP_084333636.1 or WP_084336276.1

115. Glutamine-fructose-6-phosphate transaminase, EC 2.6.1.16
   D-Fructose 6-phosphate + L-Glutamine → D-Glucosamine 6-phosphate + L-Glutamate  (cytosol)
   Genes: WP_084339258.1

116. Phosphoglucosamine mutase, EC 5.4.2.10
   D-Glucosamine 1-phosphate ⇌ D-Glucosamine 6-phosphate  (cytosol)
   Genes: WP_084337220.1

117. Glutamate racemase, EC 5.1.1.3
   D-Glutamate ⇌ L-Glutamate  (cytosol)
   Genes: WP_084335455.1

118. Myo-inositol 1-phosphatase, EC 3.1.3.25
   H2O + 1D-myo-Inositol 1-phosphate → Myo-Inositol + Phosphate  (cytosol)
   Genes: WP_084335712.1

119. Undecaprenyl-diphosphatase
   H2O + Undecaprenyl diphosphate → H+ + Phosphate + Undecaprenyl phosphate  (cytosol)
   Genes: WP_084338459.1

120. GDP-mannose phyrophosphatase, EC 3.6.1.21
   GDP-D-mannose + H2O → GMP + 2 H+ + D-Mannose 1-phosphate  (cytosol)

121. Mannose-1-phosphate guanylyltransferase (GDP), EC 2.7.7.22
   GDP + H+ + D-Mannose 1-phosphate → GDP-D-mannose + Phosphate  (cytosol)
   Genes: WP_084335971.1 or WP_084336286.1

Genes: WP_084333807.1, WP_084336991.1, WP_084333603.1, WP_084334000.1, WP_084334742.1, WP_084336011.1, WP_084336668.1, WP_084339364.1, WP_084332898.1, WP_084333573.1, WP_084333808.1, WP_084333999.1, WP_084334238.1, WP_084335826.1, WP_084334909.1, WP_084338423.1, WP_084336622.1, WP_084333666.1, WP_084336006.1, WP_084339504.1, WP_084339505.1, WP_084336264.1, WP_084335492.1, WP_084339221.1, WP_084334253.1, WP_084334255.1, WP_084334862.1, WP_084335595.1, WP_084338388.1, WP_084338392.1, WP_084339260.1, WP_084334295.1, WP_084338639.1, WP_084333635.1, WP_084339258.1, WP_084335455.1, WP_084335971.1, WP_084336286.1, WP_084335712.1, WP_084336612.1, WP_084337220.1, WP_084334293.1, WP_084334291.1, WP_084334281.1, WP_084334299.1, WP_084338640.1, WP_084339329.1, WP_084336608.1, WP_084336552.1, WP_084336618.1, WP_084336614.1, WP_084336620.1, WP_084334009.1, WP_084338459.1, WP_084333636.1, WP_084336276.1, WP_084336610.1

Subsystem: Cell Envelope Biosynthesis